# Valine, leucine and isoleucine biosynthesis - Moraxella nasicaprae
KEGG pathway mnc00290
Organism: Moraxella nasicaprae (Prokaryotes > Bacteria > other Gammaproteobacteria > Moraxella)
The steps and any description are KEGG's general ones. This genome's genes are matched to them by orthology.
Class: Metabolism > Amino acid metabolism

Valine/isoleucine biosynthesis, pyruvate => valine / 2-oxobutanoate => isoleucine (module M00019, complete in this genome)
1. Pyruvate => (S)-2-Acetolactate. (S)-2-Acetolactate + CO2 <=> 2 Pyruvate (R00226, EC 2.2.1.6). Catalysed by acetolactate synthase I/II/III large subunit: LU297_03330; acetolactate synthase I/III small subunit: ilvN (LU297_03325).
2. (S)-2-Acetolactate <=> 3-Hydroxy-3-methyl-2-oxobutanoic acid (R05071, EC 1.1.1.86). Catalysed by ketol-acid reductoisomerase: ilvC (LU297_03315).
3. 3-Hydroxy-3-methyl-2-oxobutanoic acid <=> (R)-2,3-Dihydroxy-3-methylbutanoate. (R)-2,3-Dihydroxy-3-methylbutanoate + NADP+ <=> 3-Hydroxy-3-methyl-2-oxobutanoic acid + NADPH + H+ (R04440, EC 1.1.1.86). Catalysed by ketol-acid reductoisomerase: ilvC.
- Alternative to steps 2-3: (S)-2-Acetolactate => (R)-2,3-Dihydroxy-3-methylbutanoate. (R)-2,3-Dihydroxy-3-methylbutanoate + NADP+ <=> (S)-2-Acetolactate + NADPH + H+ (R04439, EC 1.1.1.86). Catalysed by ketol-acid reductoisomerase: ilvC.
4. (R)-2,3-Dihydroxy-3-methylbutanoate => 3-Methyl-2-oxobutanoic acid. (R)-2,3-Dihydroxy-3-methylbutanoate <=> 3-Methyl-2-oxobutanoic acid + H2O (R04441, EC 4.2.1.9). Catalysed by dihydroxy-acid dehydratase: ilvD (LU297_01450).
5. 3-Methyl-2-oxobutanoic acid => L-Valine. L-Valine + 2-Oxoglutarate <=> 3-Methyl-2-oxobutanoic acid + L-Glutamate (R01214, EC 2.6.1.42). Catalysed by branched-chain amino acid aminotransferase: LU297_00060.
6. New starting compound: 2-Oxobutanoate => (S)-2-Aceto-2-hydroxybutanoate. Pyruvate + 2-Oxobutanoate <=> (S)-2-Aceto-2-hydroxybutanoate + CO2 (R08648, EC 2.2.1.6). Catalysed by acetolactate synthase I/II/III large subunit: LU297_03330; acetolactate synthase I/III small subunit: ilvN.
7. (S)-2-Aceto-2-hydroxybutanoate <=> (R)-3-Hydroxy-3-methyl-2-oxopentanoate (R05069, EC 1.1.1.86). Catalysed by ketol-acid reductoisomerase: ilvC.
8. (R)-3-Hydroxy-3-methyl-2-oxopentanoate <=> (R)-2,3-Dihydroxy-3-methylpentanoate. (R)-2,3-Dihydroxy-3-methylpentanoate + NADP+ <=> (R)-3-Hydroxy-3-methyl-2-oxopentanoate + NADPH + H+ (R05068, EC 1.1.1.86). Catalysed by ketol-acid reductoisomerase: ilvC.
9. (R)-2,3-Dihydroxy-3-methylpentanoate => (S)-3-Methyl-2-oxopentanoic acid. (R)-2,3-Dihydroxy-3-methylpentanoate <=> (S)-3-Methyl-2-oxopentanoic acid + H2O (R05070, EC 4.2.1.9). Catalysed by dihydroxy-acid dehydratase: ilvD.
10. (S)-3-Methyl-2-oxopentanoic acid => L-Isoleucine. L-Isoleucine + 2-Oxoglutarate <=> (S)-3-Methyl-2-oxopentanoic acid + L-Glutamate (R02199, EC 2.6.1.42). Catalysed by branched-chain amino acid aminotransferase: LU297_00060.

Leucine biosynthesis, 2-oxoisovalerate => 2-oxoisocaproate (module M00432, complete in this genome)
1. 3-Methyl-2-oxobutanoic acid + Acetyl-CoA => alpha-Isopropylmalate. alpha-Isopropylmalate + CoA <=> Acetyl-CoA + 3-Methyl-2-oxobutanoic acid + H2O (R01213, EC 2.3.3.13). Catalysed by 2-isopropylmalate synthase: leuA (LU297_00120).
2. alpha-Isopropylmalate <=> (2R,3S)-3-Isopropylmalate. alpha-Isopropylmalate <=> 2-Isopropylmaleate + H2O (R03968, EC 4.2.1.33). Catalysed by 3-isopropylmalate/(R)-2-methylmalate dehydratase large subunit: leuC (LU297_00245); 3-isopropylmalate/(R)-2-methylmalate dehydratase small subunit: leuD (LU297_00215). Then: (2R,3S)-3-Isopropylmalate <=> 2-Isopropylmaleate + H2O (R04001, EC 4.2.1.33). Catalysed by 3-isopropylmalate/(R)-2-methylmalate dehydratase large subunit: leuC; 3-isopropylmalate/(R)-2-methylmalate dehydratase small subunit: leuD.
3. (2R,3S)-3-Isopropylmalate => 4-Methyl-2-oxopentanoate. (2R,3S)-3-Isopropylmalate + NAD+ <=> (2S)-2-Isopropyl-3-oxosuccinate + NADH + H+ (R04426, EC 1.1.1.85). Catalysed by 3-isopropylmalate dehydrogenase: leuB (LU297_00205). Then: 4-Methyl-2-oxopentanoate + CO2 <=> (2S)-2-Isopropyl-3-oxosuccinate (R01652). Non-enzymatic.

Isoleucine biosynthesis, pyruvate => 2-oxobutanoate (module M00535, partly present)
1. Pyruvate => (R)-2-Methylmalate. Reaction R07399. No gene is listed for this step.
2. (R)-2-Methylmalate => 2-Methylmaleate. (R)-2-Methylmalate <=> 2-Methylmaleate + H2O (R03896, EC 4.2.1.35). Catalysed by 3-isopropylmalate/(R)-2-methylmalate dehydratase large subunit: leuC; 3-isopropylmalate/(R)-2-methylmalate dehydratase small subunit: leuD.
3. 2-Methylmaleate => D-erythro-3-Methylmalate. 2-Methylmaleate + H2O <=> D-erythro-3-Methylmalate (R03898, EC 4.2.1.35). Catalysed by 3-isopropylmalate/(R)-2-methylmalate dehydratase large subunit: leuC; 3-isopropylmalate/(R)-2-methylmalate dehydratase small subunit: leuD.
4. D-erythro-3-Methylmalate => 2-Oxobutanoate. 2-Oxobutanoate + CO2 + NADH + H+ <=> D-erythro-3-Methylmalate + NAD+ (R00994, EC 1.1.1.85). Catalysed by 3-isopropylmalate dehydrogenase: leuB.

Further reactions
- L-Threonine => 2-Oxobutanoate. L-Threonine <=> 2-Oxobutanoate + Ammonia (R00996, EC 4.3.1.19). Catalysed by threonine dehydratase: ilvA (LU297_02340).
- 3-Methyl-2-oxobutanoic acid <=> L-Valine. L-Valine + Pyruvate <=> 3-Methyl-2-oxobutanoic acid + L-Alanine (R01215, EC 2.6.1.66). Catalysed by valine--pyruvate aminotransferase: LU297_04880; alanine-synthesizing transaminase: LU297_08950.
- L-Leucine <=> 4-Methyl-2-oxopentanoate. L-Leucine + 2-Oxoglutarate <=> 4-Methyl-2-oxopentanoate + L-Glutamate (R01090, EC 2.6.1.42). Catalysed by branched-chain amino acid aminotransferase: LU297_00060.

Modules complete in this genome
- Valine/isoleucine biosynthesis, pyruvate => valine / 2-oxobutanoate => isoleucine (M00019)
- Isoleucine biosynthesis, threonine => 2-oxobutanoate => isoleucine (M00570)
- Leucine biosynthesis, 2-oxoisovalerate => 2-oxoisocaproate (M00432)
